LPS core biosynthesis in Acinetobacter tjernbergiae DSM 14971 = CIP 107465

Class: Bacterial outer membrane biogenesis. Proteins placed by automatic annotation (unreviewed entries).

Member: lipid IVA 3-deoxy-D-manno-octulosonic acid transferase (EC 2.4.99.12). Genes: F990_01875 (V2W5Y5)
  lipid IVA (E. coli) + CMP-3-deoxy-beta-D-manno-octulosonate = alpha-Kdo-(2->6)-lipid IVA (E. coli) + CMP + H(+) [RHEA:28066]
